Organism: Arabidopsis thaliana
Source: MapMan bin assignment (PLAZA 5.0)

Class XI (13):
- XIE (Myosin family protein with Dil domain-containing protein)
- XIF (myosin-like protein XIF)
- MYA1 (myosin 1)
- XIA (myosin XI A)
- MYA2 (myosin 2)
- XID (myosin XI D)
- XIB (myosin XI B)
- XIH (Myosin family protein with Dil domain-containing protein)
- XIC (Myosin family protein with Dil domain-containing protein)
- XIG (myosin-like protein XIG)
- XIJ (P-loop containing nucleoside triphosphate hydrolases superfamily protein)
- XI-I (myosin)
- XIK (myosin family protein with Dil)

Class VIII (4):
VIIIB, ATM2, ATM1, VIIIA

Receptor (6):
AT1G74830 AT1G08800 AT5G16720 AT1G70750 AT2G30690 AT1G18990

Adaptor (4):
- AT1G30050 (tropomyosin)
- AT2G30530 (zinc finger CCCH domain protein)
- AT4G02800 (GRIP/coiled-coil protein)
- AT5G01970 (heat-inducible transcription repressor)

Adaptor (4):
- Phox4 (Octicosapeptide/Phox/Bem1p (PB1) domain-containing protein / tetratricopeptide repeat (TPR)-containing protein)
- Phox2 (Octicosapeptide/Phox/Bem1p (PB1) domain-containing protein / tetratricopeptide repeat (TPR)-containing protein)
- Phox3 (Octicosapeptide/Phox/Bem1p (PB1) domain-containing protein / tetratricopeptide repeat (TPR)-containing protein)
- Phox1 (Octicosapeptide/Phox/Bem1p (PB1) domain-containing protein / tetratricopeptide repeat (TPR)-containing protein)

MapMan bin: Cytoskeleton organisation > microfilament network > myosin microfilament-based motor protein activities
Identifier: 20.2.4
Parent bin: Cytoskeleton organisation > microfilament network
Child terms with annotated genes: Cytoskeleton organisation > microfilament network > myosin microfilament-based motor protein activities > class XI myosin (13); Cytoskeleton organisation > microfilament network > myosin microfilament-based motor protein activities > class VIII myosin (4); Cytoskeleton organisation > microfilament network > myosin microfilament-based motor protein activities > myosin receptor (MyoB) (6); Cytoskeleton organisation > microfilament network > myosin microfilament-based motor protein activities > myosin adaptor protein (MadA) (4); Cytoskeleton organisation > microfilament network > myosin microfilament-based motor protein activities > myosin adaptor protein (MadB) (4)
